Tricarboxylic acid cycle in Anhinga rufa

Class: Carbohydrate metabolism. Proteins placed by automatic annotation (unreviewed entries).

Sub-pathway: isocitrate from oxaloacetate
Step 1 of 2: citrate synthase (unknown stereospecificity) (EC 2.3.3.16); citrate (Si)-synthase (EC 2.3.3.1). Genes: Cs (ANHRUF_R09139, A0A7L3GM89)
  oxaloacetate + acetyl-CoA + H2O = citrate + CoA + H(+) [RHEA:16845]

Sub-pathway: succinate from succinyl-CoA (ligase route)
Step 1 of 1: succinate--CoA ligase (GDP-forming) (EC 6.2.1.4). Genes: Suclg2 (ANHRUF_R10207, A0A7L3GKN1)
  GTP + succinate + CoA = succinyl-CoA + GDP + phosphate [RHEA:22120]

Sub-pathway: fumarate from succinate (eukaryal route)
Step 1 of 1: succinate dehydrogenase (EC 1.3.5.1). Genes: Sdhb (ANHRUF_R08478, A0A7L3GGQ9)
  a quinone + succinate = fumarate + a quinol [RHEA:40523]

Sub-pathway: (S)-malate from fumarate
Step 1 of 1: fumarate hydratase (EC 4.2.1.2). Genes: Fh (ANHRUF_R04465, A0A7L3G475)
  (S)-malate = fumarate + H2O [RHEA:12460]
